Organism: Carica papaya
Source: PapayaCyc enzyme list, placed on PMN pathways by enzyme name (computationally predicted pathway/genome database)

Steps:
1. D-ribulose-1,5-bisphosphate + dioxygen => 2-phosphoglycolate + 3-phospho-D-glycerate + 2 H+ (EC 1.13.11)
   no enzyme is linked to this step in the database
2. H2O + 2-phosphoglycolate => glycolate + phosphate (EC 3.1.3.18)
   enzyme: phosphoglycolate phosphatase, encoded by EVM.TU.SUPERCONTIG_27.211, EVM.TU.SUPERCONTIG_88.41
3. glycolate + dioxygen => glyoxylate + hydrogen peroxide (EC 1.1.3.15)
   no enzyme is linked to this step in the database
4. glycine + hydroxypyruvate <=> glyoxylate + L-serine (EC 2.6.1.45)
   enzyme: serine-glyoxylate aminotransferase, encoded by EVM.TU.SUPERCONTIG_892.2
5. H+ + hydroxypyruvate + NADH <=> D-glycerate + NAD+ (EC 1.1.1.29)
   no enzyme is linked to this step in the database
6. D-glycerate + ATP => H+ + 3-phospho-D-glycerate + ADP (EC 2.7.1.31)
   enzyme: D-glycerate 3-kinase, encoded by EVM.TU.SUPERCONTIG_10.174
7. glycine + a tetrahydrofolate + NAD+ => a 5,10-methylenetetrahydrofolate + ammonium + CO2 + NADH (EC 1.4.1.27)
   enzyme: gcv system, encoded by EVM.TU.SUPERCONTIG_135.6
   follows step 4
8. L-glutamate + glyoxylate <=> 2-oxoglutarate + glycine (EC 2.6.1.4)
   enzyme: glycine transaminase, encoded by EVM.TU.SUPERCONTIG_33.7, EVM.TU.SUPERCONTIG_892.2
   follows step 3
9. glycine + a 5,10-methylenetetrahydrofolate + H2O <=> L-serine + a tetrahydrofolate (EC 2.1.2.1)
   enzyme: 5,10-methylenetetrahydrofolate:glycine hydroxymethyltransferase, encoded by EVM.TU.SUPERCONTIG_30.43, EVM.TU.SUPERCONTIG_49.118, EVM.TU.SUPERCONTIG_129.14, EVM.TU.SUPERCONTIG_157.47, EVM.TU.SUPERCONTIG_177.6
   follows step 7

Genes (11): EVM.TU.SUPERCONTIG_27.211, EVM.TU.SUPERCONTIG_88.41, EVM.TU.SUPERCONTIG_892.2, EVM.TU.SUPERCONTIG_10.174, EVM.TU.SUPERCONTIG_135.6, EVM.TU.SUPERCONTIG_33.7, EVM.TU.SUPERCONTIG_30.43, EVM.TU.SUPERCONTIG_49.118, EVM.TU.SUPERCONTIG_129.14, EVM.TU.SUPERCONTIG_157.47, EVM.TU.SUPERCONTIG_177.6

This is the pathway photorespiration

Identifier: PWY-181
Synonyms: C2 photorespiratory carbon oxidation cycle; PCO cycle
Pathway class: Photosynthesis
Linked pathways: glycolate -> glycolate and glyoxylate degradation II; hydrogen peroxide -> superoxide radicals degradation; 3-phospho-D-glycerate -> Calvin-Benson-Bassham cycle; D-ribulose-1,5-bisphosphate -> Calvin-Benson-Bassham cycle
Evidence in the reference record: computational

Summary (from the reference record of this pathway):
General Information: Rubisco (ribulose bisphosphate carboxylase/oxygenase) is a bifunctional enzyme that catalyzes both the carboxylation and oxygenation of D-ribulose-1,5-bisphosphate (RuBP). The carboxylation process is generally known as CO2 fixation (Calvin-Benson-Bassham cycle) whereas the oxygenation process is known as photorespiration (this pathway). Oxygenation of RuBP leads to the production of one molecule of 3-phospho-D-glycerate and one of 2-phosphoglycolate. The two substrates (O2 and CO2) are competitive with regard to rubisco, so that an increase in CO2 concentration inhibits oxygenation and vice versa. Another important factor influencing the rate of oxygenation is temperature. Photorespiration is enhanced by high temperature. The reasons for this are twofold: (i) as temperatures increase the solubility of CO2 diminishes more rapidly than that of O2 and (ii) the specificity factor (Ω) of Rubisco (which represents a measure of the relative specificity of CO2 with O2) decreases with increasing temperatures between 7°C and 35°C. Under conditions of low CO2 and high O2 concentrations, RuBP is oxidized to 3-phosphoglycerate and 2-phosphoglycolate. The latter cannot be used in the Calvin-Benson-Bassham cycle and, instead, is salvaged in the photorespiration pathway. This salvage pathway involves three types of organelles: chloroplasts, peroxisomes and mitochondria. The main features of this pathway include: (i) the conversion of two-carbon molecule, 2-phosphoglycolate, into glycine; (ii) the decarboxylation of two glycines, which generates serine, CO2 and NH3; and (iii) the conversion of the three-carbon serine into 3-phosphoglycerate, which re-enters the CO2 fixation Calvin-Benson-Bassham cycle. The first step of the pathway involves the dephosphorylation of 2-phosphoglycolate, which not only recycles Pi within the chloroplast but also prevents accumulation of 2-phosphoglycolate, a potent inhibitor of triose-P isomerase (EC 5.3.1.1). In its dephosphorylated form glycolate is exported to the cytoplasm where it is oxidized in the peroxisomes to glyoxylate. The hydrogen peroxide generated during this step is detoxified by catalases (see superoxide radicals degradation; [PMID 15012254]) in the peroxisome. Glyoxylate is then converted into glycine by two different enzymes: serine:glyoxylate aminotransferase (EC 2.6.1.45) and glutamate:glyoxylate aminotransferase (EC 2.6.1.4). The actual desired outcome is the conversion of glyoxylate into hydroxypyruvate, which is the other products of serine:glyoxylate aminotransferase (glyoxylate + L-serine ↔ hydroxypyruvate + glycine). Glycine is in fact converted into serine in the mitochondrion by glycine decarboxylase where it is extremely abundant. Glycine decarboxylase has four different subunit (P, H, T and L), which catalyze the transfer of a methylene group from glycine to tetrahydropteroyl mono-L-glutamate with the concomitant release of NH3 and CO2, and production of NADH. [Note: NH3, which is an extremely valuable resource, is efficiently refixed by glutamine synthetase (EC 6.3.1.2) in the chloroplast. Moreover, the release of CO2 during the formation of serine decreases the overall efficiency of photosynthesis.] The methylene group is then transferred to another glycine molecule to form serine by a serine hydroxylmetyltransferase (EC 2.1.2.1). Back in the peroxisome, serine is used to convert glyoxylate into hydroxypyruvate via serine:glyoxylate aminotransferase (EC 2.6.1.45) as mentioned above. The last of the peroxisome steps consists in the reduction of hydroxypyruvate into D-glycerate by an NADH-dependent hydroxypyruvate reductase. Glycerate is then redirected to the chloroplast where it is phosphorylated to 3-phospho-D-glycerate and reenters the Calvin cycle. The outcome of photorespiration is loss of CO2 and energy in photosynthetic cells. The biological function of photorespiration is not clear. One possibility is that photorespiration is necessary under conditions of high light intensity and low CO2 concentration (i.e. when stomata is closed under water stress) to dissipate excess ATP and reducing power from the photosynthesis light reactions, thus to prevent damage to the photosynthetic apparatus.
